Enterococcus faecium BA17124
============================

Carbohydrate-active enzymes of this genome, by CAZy family (locus or protein name [GenBank protein]).
Taxonomy ID: 1352
Lineage: cellular organisms; Bacteria; Bacillati; Bacillota; Bacilli; Lactobacillales; Enterococcaceae; Enterococcus
Glycoside Hydrolases (GH) in 52 proteins; GlycosylTransferases (GT) in 28 proteins; Polysaccharide Lyases (PL) in 1 proteins; Carbohydrate Esterases (CE) in 4 proteins; Auxiliary Activitys (AA) in 1 proteins; Carbohydrate-Binding Modules (CBM) in 8 proteins

GH1
  HI828_002675 [QMX52744.1]
  HI828_002715 [QMX52751.1]
  HI828_008895 (AscB) [QMX51488.1]
  HI828_004835 [QMX53130.1]
  HI828_001290 [QMX52485.1]
  HI828_001520 [QMX52527.1]
  HI828_010500 [QMX51788.1]
  HI828_000155 (LacG) [QMX52271.1]
  HI828_001535 (AscB) [QMX52530.1]
  HI828_012420 [QMX52122.1]
GH2
  HI828_007170 (UidA) [QMX51167.1]
  HI828_007615 [QMX51250.1]
GH3
  HI828_007175 [QMX51168.1]
GH4
  HI828_008900 [QMX51489.1]
GH13
  HI828_006520 [QMX53447.1]
  HI828_012875 [QMX52205.1]
  HI828_001515 [QMX52526.1]
  HI828_001910 (TreC) [QMX52602.1]
GH23
  HI828_012595 [QMX52155.1]
  HI828_004940 [QMX53151.1]
GH28
  HI828_011485 [QMX51971.1]
  HI828_011515 [QMX51976.1]
GH36
  HI828_007620 [QMX51251.1]
GH38
  HI828_012460 [QMX52130.1]
  HI828_011620 [QMX51995.1]
GH43
  HI828_010785 [QMX51843.1]
GH43+CBM91
  HI828_011495 [QMX51973.1]
GH51
  HI828_010815 [QMX51848.1]
  HI828_010790 [QMX53524.1]
GH53+CBM61
  HI828_000170 [QMX52274.1]
GH65
  HI828_001715 [QMX52565.1]
  HI828_012840 [QMX52198.1]
GH73
  HI828_007245 [QMX51180.1]
  HI828_012630 [QMX52160.1]
  HI828_005465 [QMX53251.1]
  HI828_001870 [QMX52594.1]
  HI828_012350 [QMX52109.1]
GH73+CBM50+CBM50+CBM50+CBM50+CBM50+CBM50
  HI828_011775 [QMX52023.1]
GH78
  HI828_006395 [QMX53425.1]
GH85
  HI828_000910 (fragment) [QMX52418.1]
GH88
  HI828_008395 (fragment) [QMX51396.1]
  HI828_009640 [QMX51628.1]
  HI828_009630 [QMX51626.1]
GH92
  HI828_011635 [QMX51998.1]
GH105
  HI828_011520 [QMX51977.1]
  HI828_000965 [QMX52428.1]
GH125
  HI828_011625 [QMX51996.1]
GH154
  HI828_009635 [QMX51627.1]
GH170
  HI828_002810 [QMX52768.1]
  HI828_005980 [QMX53347.1]
GH172
  HI828_003055 [QMX52816.1]
GT1
  HI828_004645 [QMX53095.1]
GT2
  HI828_001620 [QMX52546.1]
  HI828_004070 [QMX53487.1]
  HI828_004095 [QMX53489.1]
  HI828_008750 [QMX51461.1]
  HI828_004090 [QMX53007.1]
  HI828_008745 [QMX51460.1]
  HI828_001140 [QMX52460.1]
  HI828_004005 [QMX52992.1]
  HI828_002435 [QMX52698.1]
  HI828_003995 [QMX52990.1]
GT2+GT2
  HI828_004055 [QMX53002.1]
GT4
  HI828_008760 [QMX51463.1]
  HI828_004285 [QMX53044.1]
  HI828_008755 (fragment) [QMX51462.1]
  HI828_004105 [QMX53490.1]
  HI828_008740 [QMX51459.1]
  HI828_004280 [QMX53043.1]
GT8
  HI828_006895 [QMX51117.1]
  HI828_006900 [QMX51118.1]
GT28
  HI828_003520 (MurG) [QMX52903.1]
GT51
  HI828_008950 [QMX51498.1]
  HI828_011605 [QMX51992.1]
  HI828_006115 [QMX53372.1]
GT119
  HI828_005665 [QMX53291.1]
  HI828_006760 [QMX51091.1]
  HI828_002460 [QMX52703.1]
GTnc
  HI828_004000 [QMX52991.1]
PL9
  HI828_002360 [QMX52683.1]
CE4
  HI828_009295 [QMX51560.1]
CE8
  HI828_011505 (fragment) [QMX51975.1]
CE9
  HI828_005400 (NagA) [QMX53238.1]
CE12
  HI828_011585 [QMX51988.1]
AA10
  HI828_004205 [QMX53028.1]
CBM34+GH13
  HI828_006665 [QMX51074.1]
CBM50
  HI828_005340 [QMX53230.1]
  HI828_002155 [QMX52644.1]
  HI828_005800 [QMX53314.1]
  HI828_005040 [QMX53171.1]